Organism: Xenorhabdus japonica. Proteins placed by automatic annotation (unreviewed entries).

Sub-pathway: L-leucine from 3-methyl-2-oxobutanoate
Step 1 of 4: 2-isopropylmalate synthase (EC 2.3.3.13). Genes: leuA (SAMN05421579_12116, A0A1I5BQY7)
  3-methyl-2-oxobutanoate + acetyl-CoA + H2O = (2S)-2-isopropylmalate + CoA + H(+) [RHEA:21524]
Step 3 of 4: 3-isopropylmalate dehydrogenase (EC 1.1.1.85). Genes: leuB (SAMN05421579_12115, A0A1I5BR28)
  (2R,3S)-3-isopropylmalate + NAD(+) = 4-methyl-2-oxopentanoate + CO2 + NADH [RHEA:32271]
Step 4 of 4: branched-chain-amino-acid transaminase (EC 2.6.1.42). Genes: ilvE (SAMN05421579_1019, A0A1I4Y7I4)
  L-leucine + 2-oxoglutarate = 4-methyl-2-oxopentanoate + L-glutamate [RHEA:18321]
  L-isoleucine + 2-oxoglutarate = (S)-3-methyl-2-oxopentanoate + L-glutamate [RHEA:24801]
  L-valine + 2-oxoglutarate = 3-methyl-2-oxobutanoate + L-glutamate [RHEA:24813]

Pathway: L-leucine biosynthesis (amino-acid biosynthesis) in Xenorhabdus japonica.
